Putrescine degradation in Neogobius melanostomus

Class: Amine and polyamine degradation. Proteins placed by automatic annotation (unreviewed entries).

Sub-pathway: N-acetylputrescine from putrescine
Step 1 of 1: diamine N-acetyltransferase (EC 2.3.1.57). Genes: ENSNMLG00000008465.1 (A0A8C6SX08), ENSNMLG00000016172.1 (A0A8C6WR15)
  an alkane-alpha,omega-diamine + acetyl-CoA = an N-acetylalkane-alpha,omega-diamine + CoA + H(+) [RHEA:11116]
  spermidine + acetyl-CoA = N(1)-acetylspermidine + CoA + H(+) [RHEA:28150]
  spermine + acetyl-CoA = N(1)-acetylspermine + CoA + H(+) [RHEA:33099]
